Glycerol degradation via glycerol kinase pathway in Tuber borchii

Class: Polyol metabolism. Proteins placed by automatic annotation (unreviewed entries).

Other members. Genes: B9Z19DRAFT_996574 (A0A2T6ZHP2)
